Organism: Populus trichocarpa
Source: MapMan bin assignment (PLAZA 5.0)

Subgroup 1 (9):
- LOC7486369 (lysine-specific demethylase JMJ25)
- LOC7494328 (lysine-specific demethylase JMJ28)
- LOC7473273 (E3 ubiquitin-protein ligase JMJ24)
- LOC18097336 (lysine-specific demethylase JMJ26)
- LOC112323367 (lysine-specific demethylase JMJ26)
- LOC18098686 (E3 ubiquitin-protein ligase JMJ24)
- LOC7496997 (lysine-specific demethylase JMJ28)
- LOC7475185 (uncharacterized LOC7475185)
- LOC7477121 (lysine-specific demethylase JMJ25)

Subgroup 2 (1):
LOC18097038

Subgroup 3 (2):
- LOC7495172 (lysine-specific demethylase JMJ21)
- LOC18106178 (arginine-specific demethylase JMJ22)

Subgroup 4 (5):
- LOC18095778 (lysine-specific demethylase JMJ18)
- LOC18103470 (lysine-specific demethylase JMJ18)
- LOC18104088 (putative lysine-specific demethylase JMJ16)
- LOC7479746 (putative lysine-specific demethylase JMJ16)
- LOC7487182 (putative lysine-specific demethylase JMJ16)

Subgroup 5 (2):
- LOC18094128 (lysine-specific demethylase JMJ13)
- LOC7456090 (lysine-specific demethylase JMJ13)

Subgroup 6 (4):
LOC18102757, LOC7463086, LOC7479874, LOC7484447

Subgroup 7 (1):
LOC7457758

Subgroup 8 (1):
LOC7496047

MapMan bin: Chromatin organisation > post-translational histone modification > histone lysine methylation > JmjC group histone demethylase activities
Identifier: 12.3.3.8
Parent bin: Chromatin organisation > post-translational histone modification > histone lysine methylation
Child terms with annotated genes: Chromatin organisation > post-translational histone modification > histone lysine methylation > JmjC group histone demethylase activities > histone demethylase (KDM3) (9); Chromatin organisation > post-translational histone modification > histone lysine methylation > JmjC group histone demethylase activities > histone demethylase (KDM5) (1); Chromatin organisation > post-translational histone modification > histone lysine methylation > JmjC group histone demethylase activities > histone demethylase (JMJD6) (2); Chromatin organisation > post-translational histone modification > histone lysine methylation > JmjC group histone demethylase activities > histone demethylase (PKDM7) (5); Chromatin organisation > post-translational histone modification > histone lysine methylation > JmjC group histone demethylase activities > histone demethylase (PKDM8) (2); Chromatin organisation > post-translational histone modification > histone lysine methylation > JmjC group histone demethylase activities > histone demethylase (PKDM9) (4); Chromatin organisation > post-translational histone modification > histone lysine methylation > JmjC group histone demethylase activities > histone demethylase (PKDM11) (1); Chromatin organisation > post-translational histone modification > histone lysine methylation > JmjC group histone demethylase activities > histone demethylase (PKDM12) (1)
